Organism: Kuraishia capsulata CBS 1993. Proteins placed by automatic annotation (unreviewed entries).

Member: molybdopterin molybdotransferase (EC 2.10.1.1); molybdopterin adenylyltransferase (EC 2.7.7.75). Genes: KUCA_T00005213001 (W6MXP0)
  adenylyl-molybdopterin + molybdate = Mo-molybdopterin + AMP + H(+) [RHEA:35047]
  molybdopterin + ATP + H(+) = adenylyl-molybdopterin + diphosphate [RHEA:31331]
Member: cyclic pyranopterin monophosphate synthase (EC 4.6.1.17). Genes: KUCA_T00005224001 (W6MR84)
  (8S)-3',8-cyclo-7,8-dihydroguanosine 5'-triphosphate = cyclic pyranopterin phosphate + diphosphate [RHEA:49580]

Pathway: molybdopterin biosynthesis (cofactor biosynthesis) in Kuraishia capsulata CBS 1993.
